MapMan bin: Protein biosynthesis > ribosome biogenesis > small ribosomal subunit (SSU) > SSU processome
Species: Trifolium pratense
Database: MapMan bin assignment (PLAZA 5.0)
Identifier: 17.1.3.2
Parent bin: Protein biosynthesis > ribosome biogenesis > small ribosomal subunit (SSU)
Child terms with annotated genes: Protein biosynthesis > ribosome biogenesis > small ribosomal subunit (SSU) > SSU processome > pre-40S ribosomal subunit nuclear assembly (34); Protein biosynthesis > ribosome biogenesis > small ribosomal subunit (SSU) > SSU processome > pre-40S ribosomal subunit nuclear export (3)

Protein biosynthesis > ribosome biogenesis > small ribosomal subunit (SSU) > SSU processome > pre-40S ribosomal subunit nuclear assembly (34):
TPR.G10509 TPR.G11323 TPR.G1178 TPR.G12554 TPR.G1260 TPR.G12983 TPR.G14502 TPR.G21348 TPR.G22288 TPR.G22970 TPR.G23227 TPR.G23462 TPR.G23804 TPR.G25170 TPR.G25179 TPR.G28602 TPR.G29907 TPR.G30494 TPR.G32238 TPR.G33835 TPR.G34458 TPR.G36480 TPR.G36999 TPR.G37444 TPR.G37503
TPR.G37714 TPR.G37778 TPR.G37792 TPR.G40409 TPR.G8389 TPR.G8874 TPR.G9511 TPR.G9606 TPR.G9666

Protein biosynthesis > ribosome biogenesis > small ribosomal subunit (SSU) > SSU processome > pre-40S ribosomal subunit nuclear export (3):
TPR.G17934, TPR.G4936, TPR.G5561
